# Sobic.009G237600 targets

Organism: Sorghum bicolor
Source: PlantRegMap
Method: promoter motif matches that lie in conserved elements or pass the FunTFBS conservation filter

Targets with a functional binding site (FunTFBS) (45):
Sobic.001G079300, Sobic.001G163732, Sobic.001G195700, Sobic.001G247400, Sobic.001G320700, Sobic.001G502400, Sobic.002G192800, Sobic.002G237700, Sobic.002G330000, Sobic.002G338100, Sobic.003G026900, Sobic.003G134400, Sobic.003G367100, Sobic.004G203600, Sobic.004G233900, Sobic.004G351200, Sobic.005G064700, Sobic.005G074400, Sobic.005G194100, Sobic.005G231500, Sobic.006G047000, Sobic.006G062500, Sobic.006G090400, Sobic.006G124000, Sobic.006G191800,
Sobic.006G202600, Sobic.006G260500, Sobic.007G050000, Sobic.007G161500, Sobic.007G203200, Sobic.008G172700, Sobic.008G187500, Sobic.009G017000, Sobic.009G054900, Sobic.009G069450, Sobic.009G120100, Sobic.009G157200, Sobic.009G188000, Sobic.009G240300, Sobic.010G030600, Sobic.010G051400, Sobic.010G115500, Sobic.010G150100, Sobic.010G174500, Sobic.010G241000

Targets with a motif in a conserved element (223):
Sobic.003G049500, Sobic.002G180000, Sobic.004G092700, Sobic.002G417201, Sobic.003G106000, Sobic.003G341100, Sobic.006G067600, Sobic.002G370500, Sobic.001G485400, Sobic.009G165200, Sobic.006G205900, Sobic.004G041500, Sobic.004G058000, Sobic.003G105900, Sobic.003G121300, Sobic.006G057200, Sobic.002G403000, Sobic.001G193100, Sobic.002G291700, Sobic.004G005000, Sobic.004G234200, Sobic.004G151300, Sobic.001G346500, Sobic.003G353100, Sobic.003G398200,
Sobic.002G113900, Sobic.001G128600, Sobic.002G393950, Sobic.001G118100, Sobic.003G277300, Sobic.001G205900, Sobic.009G046600, Sobic.001G017900, Sobic.001G179680, Sobic.002G143700, Sobic.001G393500, Sobic.001G481400, Sobic.009G219100, Sobic.006G200000, Sobic.001G313200, Sobic.003G378050, Sobic.003G264800, Sobic.001G092600, Sobic.002G329900, Sobic.008G164700, Sobic.006G051100, Sobic.004G060400, Sobic.009G231400, Sobic.001G294400, Sobic.003G297100,
Sobic.004G337600, Sobic.001G150700, Sobic.002G115500, Sobic.010G060600, Sobic.009G024400, Sobic.007G157500, Sobic.008G125700, Sobic.004G275000, Sobic.001G150800, Sobic.003G374850, Sobic.007G132900, Sobic.003G095900, Sobic.007G171600, Sobic.007G157600, Sobic.002G033900, Sobic.004G196600, Sobic.006G265800, Sobic.009G249200, Sobic.003G021700, Sobic.010G019000, Sobic.007G157900, Sobic.006G166500, Sobic.001G354700, Sobic.001G529400, Sobic.003G004500,
Sobic.002G219400, Sobic.009G207300, Sobic.005G166300, Sobic.010G122100, Sobic.003G249400, Sobic.004G263500, Sobic.001G428600, Sobic.002G056900, Sobic.002G187700, Sobic.007G018900, Sobic.008G118200, Sobic.005G121200, Sobic.001G110000, Sobic.001G382100, Sobic.004G028800, Sobic.002G157800, Sobic.003G310800, Sobic.004G269500, Sobic.010G083700, Sobic.006G256100, Sobic.006G095200, Sobic.009G134000, Sobic.006G274700, Sobic.010G047700, Sobic.010G264450,
Sobic.002G403400, Sobic.002G383700, Sobic.002G379866, Sobic.004G062500, Sobic.003G355200, Sobic.001G421500, Sobic.006G173200, Sobic.003G054900, Sobic.010G217466, Sobic.010G262466, Sobic.001G421100, Sobic.004G352200, Sobic.002G081300, Sobic.001G248700, Sobic.007G171500, Sobic.003G265400, Sobic.003G299800, Sobic.009G135550, Sobic.010G194900, Sobic.001G454100, Sobic.004G039500, Sobic.007G020300, Sobic.007G136900, Sobic.004G238500, Sobic.004G024600,
Sobic.009G229600, Sobic.006G129000, Sobic.009G034600, Sobic.004G253900, Sobic.006G274800, Sobic.006G214300, Sobic.004G035100, Sobic.007G173700, Sobic.005G169800, Sobic.001G088000, Sobic.010G247600, Sobic.010G012300, Sobic.003G118700, Sobic.005G021000, Sobic.003G157300, Sobic.006G248000, Sobic.006G263800, Sobic.002G170100, Sobic.006G034300, Sobic.005G041450, Sobic.001G193000, Sobic.006G224500, Sobic.008G114500, Sobic.003G292200, Sobic.006G133300,
Sobic.003G258100, Sobic.005G167800, Sobic.004G340500, Sobic.004G067900, Sobic.007G028900, Sobic.008G035900, Sobic.001G452500, Sobic.008G058100, Sobic.004G255600, Sobic.003G185900, Sobic.009G207200, Sobic.006G058600, Sobic.003G209900, Sobic.002G383300, Sobic.010G123500, Sobic.004G037100, Sobic.009G201500, Sobic.004G128900, Sobic.001G113900, Sobic.010G132300, Sobic.004G172700, Sobic.010G119500, Sobic.005G166100, Sobic.009G167500, Sobic.004G300400,
Sobic.007G152701, Sobic.006G097800, Sobic.001G118900, Sobic.003G435800, Sobic.004G352301, Sobic.001G415200, Sobic.004G346600, Sobic.010G262500, Sobic.001G056800, Sobic.008G035501, Sobic.002G198100, Sobic.009G025500, Sobic.006G029700, Sobic.001G509700, Sobic.007G189800, Sobic.001G408200, Sobic.001G541500, Sobic.003G345000, Sobic.003G330100, Sobic.002G214400, Sobic.009G130900, Sobic.007G033800, Sobic.005G044400, Sobic.009G229700, Sobic.001G388800,
Sobic.003G378000, Sobic.007G131800, Sobic.004G285700, Sobic.005G055400, Sobic.004G063100, Sobic.009G201600, Sobic.008G176401, Sobic.001G528300, Sobic.003G322900, Sobic.008G116100, Sobic.001G093300, Sobic.002G051100, Sobic.007G223500, Sobic.007G051700, Sobic.006G115800, Sobic.002G367900, Sobic.006G140700, Sobic.010G222900, Sobic.009G130700, Sobic.009G064700, Sobic.007G078200, Sobic.001G063100, Sobic.001G227800
